9755 (GEMsforTrophicLevels): Beta oxidation of even-chain fatty acids (mitochondrial)
Organism: Physeter macrocephalus
59 reactions and 13 genes.

1. Medium-Chain Acyl Coenzyme A Dehydrogenase, EC 1.3.8.7, 1.3.8.8, 1.3.8.9, 1.3.99.-
   docosanoyl-CoA + FAD -> (2E)-docosenoyl-CoA + FADH2  (mitochondria)
   Genes: ACADL or ACADVL or ACADM or ACAD9

2. Enoyl Coenzyme A Hydratase, EC 4.2.1.17
   (2E)-docosenoyl-CoA + H2O -> 3-hydroxydocosanoyl-CoA  (mitochondria)
   Genes: EHHADH and ECHS1 and HADHA

3. 3-Hydroxyacyl Coenzyme A Dehydrogenase, EC 1.1.1.35, 1.1.1.211
   3-hydroxydocosanoyl-CoA + NAD+ -> 3-oxodocosanoyl-CoA + H+ + NADH  (mitochondria)
   Genes: HADH and HSD17B10 and HADHA

4. Acetyl Coenzyme A C-Acyltransferase, EC 2.3.1.16, 1.1.1.211
   3-oxodocosanoyl-CoA + CoA -> acetyl-CoA + eicosanoyl-CoA  (mitochondria)
   Genes: HADHB and ACAA2 and HADHA

5. Medium-Chain Acyl Coenzyme A Dehydrogenase, EC 1.3.8.7, 1.3.8.8, 1.3.8.9, 1.3.99.-
   eicosanoyl-CoA + FAD -> (2E)-eicosenoyl-CoA + FADH2  (mitochondria)
   Genes: ACADL or ACADVL or ACADM or ACAD9

6. Enoyl Coenzyme A Hydratase, EC 4.2.1.17
   (2E)-eicosenoyl-CoA + H2O -> 3-hydroxyeicosanoyl-CoA  (mitochondria)
   Genes: EHHADH and ECHS1 and HADHA

7. 3-Hydroxyacyl Coenzyme A Dehydrogenase, EC 1.1.1.35, 1.1.1.211
   3-hydroxyeicosanoyl-CoA + NAD+ -> 3-oxoeicosanoyl-CoA + H+ + NADH  (mitochondria)
   Genes: HADH and HSD17B10 and HADHA

8. Acetyl Coenzyme A C-Acyltransferase, EC 2.3.1.16, 1.1.1.211
   3-oxoeicosanoyl-CoA + CoA -> acetyl-CoA + stearoyl-CoA  (mitochondria)
   Genes: HADHB and ACAA2 and HADHA

9. Medium-Chain Acyl Coenzyme A Dehydrogenase, EC 1.3.8.7, 1.3.8.8, 1.3.8.9, 1.3.99.-
   FAD + stearoyl-CoA -> (2E)-octadecenoyl-CoA + FADH2  (mitochondria)
   Genes: ACADL or ACADVL or ACADM or ACAD9

10. Enoyl Coenzyme A Hydratase, EC 4.2.1.17
   (2E)-octadecenoyl-CoA + H2O -> 3-hydroxyoctadecanoyl-CoA  (mitochondria)
   Genes: EHHADH and ECHS1 and HADHA

11. 3-Hydroxyacyl Coenzyme A Dehydrogenase, EC 1.1.1.35, 1.1.1.211
   3-hydroxyoctadecanoyl-CoA + NAD+ -> 3-oxooctadecanoyl-CoA + H+ + NADH  (mitochondria)
   Genes: HADH and HSD17B10 and HADHA

12. HMR_3118, EC 2.3.1.16, 1.1.1.211
   3-oxooctadecanoyl-CoA + CoA -> acetyl-CoA + palmitoyl-CoA  (mitochondria)
   Genes: HADHB and ACAA2 and HADHA

13. HMR_3121, EC 1.3.8.7, 1.3.8.8, 1.3.8.9, 1.3.99.-
   FAD + palmitoyl-CoA -> (2E)-hexadecenoyl-CoA + FADH2  (mitochondria)
   Genes: ACADL or ACADVL or ACADM or ACAD9
   Evidence: PMID 13295225, 1540149

14. HMR_3122, EC 4.2.1.17
   (2E)-hexadecenoyl-CoA + H2O -> (S)-3-hydroxyhexadecanoyl-CoA  (mitochondria)
   Genes: EHHADH and ECHS1 and HADHA
   Evidence: PMID 8012501, 8188243, 1550553

15. HMR_3123, EC 1.1.1.35, 1.1.1.211
   (S)-3-hydroxyhexadecanoyl-CoA + NAD+ -> 3-oxopalmitoyl-CoA + H+ + NADH  (mitochondria)
   Genes: HADH and HSD17B10 and HADHA
   Evidence: PMID 10231530, 10329704, 1550553, 1651711, 7150615, 8188243, 8687463, 9553139

16. HMR_3125, EC 2.3.1.16, 1.1.1.211
   3-oxopalmitoyl-CoA + CoA -> acetyl-CoA + myristoyl-CoA  (mitochondria)
   Genes: HADHB and ACAA2 and HADHA
   Evidence: PMID 10706581, 1121274, 1679347, 3194209, 6378901, 8241273

17. Medium-Chain Acyl Coenzyme A Dehydrogenase, EC 1.3.8.7, 1.3.8.8, 1.3.8.9, 1.3.99.-
   FAD + myristoyl-CoA -> (2E)-tetradecenoyl-CoA + FADH2  (mitochondria)
   Genes: ACADL or ACADVL or ACADM or ACAD9
   Evidence: PMID 13295225, 1540149

18. HMR_3129, EC 4.2.1.17
   (2E)-tetradecenoyl-CoA + H2O -> (S)-3-hydroxytetradecanoyl-CoA  (mitochondria)
   Genes: EHHADH and ECHS1 and HADHA
   Evidence: PMID 8012501, 8188243, 1550553

19. HMR_3130, EC 1.1.1.35, 1.1.1.211
   (S)-3-hydroxytetradecanoyl-CoA + NAD+ -> 3-oxotetradecanoyl-CoA + H+ + NADH  (mitochondria)
   Genes: HADH and HSD17B10 and HADHA
   Evidence: PMID 10231530, 10329704, 1550553, 1651711, 7150615, 8188243, 8687463, 9553139

20. HMR_3132, EC 2.3.1.16, 1.1.1.211
   3-oxotetradecanoyl-CoA + CoA -> acetyl-CoA + lauroyl-CoA  (mitochondria)
   Genes: HADHB and ACAA2 and HADHA
   Evidence: PMID 1121274, 1679347, 3194209, 6378901, 8241273, 1550553

21. HMR_3135, EC 1.3.8.7, 1.3.8.8, 1.3.8.9, 1.3.99.-
   FAD + lauroyl-CoA -> (2E)-dodecenoyl-CoA + FADH2  (mitochondria)
   Genes: ACADL or ACADVL or ACADM or ACAD9
   Evidence: PMID 13295225, 1540149

22. HMR_3136, EC 4.2.1.17
   (2E)-dodecenoyl-CoA + H2O -> (S)-3-hydroxydodecanoyl-CoA  (mitochondria)
   Genes: EHHADH and ECHS1 and HADHA
   Evidence: PMID 8012501, 8188243, 13295248

23. HMR_3137, EC 1.1.1.35, 1.1.1.211
   (S)-3-hydroxydodecanoyl-CoA + NAD+ -> 3-oxododecanoyl-CoA + H+ + NADH  (mitochondria)
   Genes: HADH and HSD17B10 and HADHA
   Evidence: PMID 10231530, 10329704, 1550553, 1651711, 7150615, 8188243, 8687463, 9553139

24. HMR_3139, EC 2.3.1.16, 1.1.1.211
   3-oxododecanoyl-CoA + CoA -> acetyl-CoA + decanoyl-CoA  (mitochondria)
   Genes: HADHB and ACAA2 and HADHA
   Evidence: PMID 1121274, 1679347, 3194209, 6378901, 8241273, 1550553

25. HMR_3142, EC 1.3.8.7, 1.3.99.-
   decanoyl-CoA + FAD -> (2E)-decenoyl-CoA + FADH2  (mitochondria)
   Genes: ACADM or ACAD9
   Evidence: PMID 13295225, 3597357

26. HMR_3143, EC 4.2.1.17
   (2E)-decenoyl-CoA + H2O -> (S)-hydroxydecanoyl-CoA  (mitochondria)
   Genes: EHHADH and ECHS1 and HADHA
   Evidence: PMID 8012501, 8188243, 13295248

27. HMR_3144, EC 1.1.1.35, 1.1.1.211
   (S)-hydroxydecanoyl-CoA + NAD+ -> 3-oxodecanoyl-CoA + H+ + NADH  (mitochondria)
   Genes: HADH and HSD17B10 and HADHA
   Evidence: PMID 10231530, 10329704, 1550553, 1651711, 7150615, 8188243, 8687463, 9553139

28. HMR_3146, EC 2.3.1.16, 1.1.1.211
   3-oxodecanoyl-CoA + CoA -> acetyl-CoA + octanoyl-CoA  (mitochondria)
   Genes: HADHB and ACAA2 and HADHA
   Evidence: PMID 1121274, 1679347, 3194209, 6378901, 8241273, 1550553

29. Medium-Chain Acyl Coenzyme A Dehydrogenase, EC 1.3.8.7, 1.3.99.-
   FAD + octanoyl-CoA -> (2E)-octenoyl-CoA + FADH2  (mitochondria)
   Genes: ACADM or ACAD9
   Evidence: PMID 13295225, 3597357

30. HMR_3150, EC 4.2.1.17
   (2E)-octenoyl-CoA + H2O -> (S)-hydroxyoctanoyl-CoA  (mitochondria)
   Genes: EHHADH and ECHS1 and HADHA
   Evidence: PMID 8012501, 8188243, 13295248

31. HMR_3151, EC 1.1.1.35, 1.1.1.211
   (S)-hydroxyoctanoyl-CoA + NAD+ -> 3-oxooctanoyl-CoA + H+ + NADH  (mitochondria)
   Genes: HADH and HSD17B10 and HADHA
   Evidence: PMID 10231530, 10329704, 1550553, 1651711, 7150615, 8188243, 8687463, 9553139

32. HMR_3153, EC 2.3.1.16, 1.1.1.211
   3-oxooctanoyl-CoA + CoA -> acetyl-CoA + hexanoyl-CoA  (mitochondria)
   Genes: HADHB and ACAA2 and HADHA
   Evidence: PMID 1121274, 1679347, 3194209, 6378901, 8241273, 1550553

33. HMR_3156, EC 1.3.8.5
   FAD + hexanoyl-CoA -> (2E)-hexenoyl-CoA + FADH2  (mitochondria)
   Genes: ACADSB
   Evidence: PMID 13295225, 3597357

34. HMR_3157, EC 4.2.1.17
   (2E)-hexenoyl-CoA + H2O -> (S)-hydroxyhexanoyl-CoA  (mitochondria)
   Genes: EHHADH and ECHS1 and HADHA
   Evidence: PMID 8012501, 8188243

35. HMR_3158, EC 1.1.1.35, 1.1.1.211
   (S)-hydroxyhexanoyl-CoA + NAD+ -> 3-oxohexanoyl-CoA + H+ + NADH  (mitochondria)
   Genes: HADH and HSD17B10 and HADHA
   Evidence: PMID 10231530, 10329704, 1550553, 1651711, 7150615, 8188243, 8687463, 9553139

36. HMR_3160, EC 2.3.1.16, 1.1.1.211
   3-oxohexanoyl-CoA + CoA -> acetyl-CoA + butyryl-CoA  (mitochondria)
   Genes: HADHB and ACAA2 and HADHA
   Evidence: PMID 10806397, 1121274, 1679347, 1735445, 1979337, 2048733, 3194209, 6378901, 8241273, 1550553

37. Enoyl Coenzyme A Hydratase, EC 4.2.1.17, 1.1.1.35, 1.1.1.211, 1.3.8.7, 1.3.8.8, 1.3.8.9, 2.3.1.16
   (9E)-tetradecenoyl-CoA + 6 CoA + 5 FAD + 6 H2O + 6 NAD+ -> 7 acetyl-CoA + 5 FADH2 + 6 H+ + 6 NADH  (mitochondria)
   Genes: HADH or HADHB or LOC102974484 or ACADL or ACAA2 or ACADVL or HSD17B10 or ACADM or ECHS1 or ACAD9 or HADHA

38. Enoyl Coenzyme A Hydratase, EC 4.2.1.17, 1.1.1.35, 1.1.1.211, 1.3.8.7, 1.3.8.8, 1.3.8.9, 2.3.1.16
   (13Z)-octadecenoyl-CoA + 8 CoA + 7 FAD + 8 H2O + 8 NAD+ -> 9 acetyl-CoA + 7 FADH2 + 8 H+ + 8 NADH  (mitochondria)
   Genes: HADH or HADHB or LOC102974484 or ACADL or ACAA2 or ACADVL or HSD17B10 or ACADM or ECHS1 or ACAD9 or HADHA

39. Enoyl Coenzyme A Hydratase, EC 4.2.1.17, 1.1.1.35, 1.1.1.211, 1.3.8.7, 1.3.8.8, 1.3.8.9, 2.3.1.16
   (9E)-octadecenoyl-CoA + 8 CoA + 7 FAD + 8 H2O + 8 NAD+ -> 9 acetyl-CoA + 7 FADH2 + 8 H+ + 8 NADH  (mitochondria)
   Genes: HADH or HADHB or LOC102974484 or ACADL or ACAA2 or ACADVL or HSD17B10 or ACADM or ECHS1 or ACAD9 or HADHA

40. Enoyl Coenzyme A Hydratase, EC 4.2.1.17, 1.1.1.35, 1.1.1.211, 1.3.8.7, 1.3.8.8, 1.3.8.9, 2.3.1.16
   (7Z)-octadecenoyl-CoA + 8 CoA + 7 FAD + 8 H2O + 8 NAD+ -> 9 acetyl-CoA + 7 FADH2 + 8 H+ + 8 NADH  (mitochondria)
   Genes: HADH or HADHB or LOC102974484 or ACADL or ACAA2 or ACADVL or HSD17B10 or ACADM or ECHS1 or ACAD9 or HADHA

41. Enoyl Coenzyme A Hydratase, EC 4.2.1.17, 1.1.1.35, 1.1.1.211, 1.3.8.7, 1.3.8.8, 1.3.8.9, 2.3.1.16
   (6Z,9Z)-octadecadienoyl-CoA + 8 CoA + 6 FAD + 8 H2O + 8 NAD+ -> 9 acetyl-CoA + 6 FADH2 + 8 H+ + 8 NADH  (mitochondria)
   Genes: HADH or HADHB or LOC102974484 or ACADL or ACAA2 or ACADVL or HSD17B10 or ACADM or ECHS1 or ACAD9 or HADHA

42. Enoyl Coenzyme A Hydratase, EC 4.2.1.17, 1.1.1.35, 1.1.1.211, 1.3.8.7, 1.3.8.8, 1.3.8.9, 2.3.1.16
   9-eicosenoyl-CoA + 9 CoA + 8 FAD + 9 H2O + 9 NAD+ -> 10 acetyl-CoA + 8 FADH2 + 9 H+ + 9 NADH  (mitochondria)
   Genes: HADH or HADHB or LOC102974484 or ACADL or ACAA2 or ACADVL or HSD17B10 or ACADM or ECHS1 or ACAD9 or HADHA

43. Enoyl Coenzyme A Hydratase, EC 4.2.1.17, 1.1.1.35, 1.1.1.211, 1.3.8.7, 1.3.8.8, 1.3.8.9, 2.3.1.16
   (8Z,11Z)-eicosadienoyl-CoA + 9 CoA + 7 FAD + 9 H2O + 9 NAD+ -> 10 acetyl-CoA + 7 FADH2 + 9 H+ + 9 NADH  (mitochondria)
   Genes: HADH or HADHB or LOC102974484 or ACADL or ACAA2 or ACADVL or HSD17B10 or ACADM or ECHS1 or ACAD9 or HADHA

44. Enoyl Coenzyme A Hydratase, EC 4.2.1.17, 1.1.1.35, 1.1.1.211, 1.3.8.7, 1.3.8.8, 1.3.8.9, 2.3.1.16
   (5Z,8Z,11Z)-eicosatrienoyl-CoA + 9 CoA + 6 FAD + 9 H2O + 9 NAD+ -> 10 acetyl-CoA + 6 FADH2 + 9 H+ + 9 NADH  (mitochondria)
   Genes: HADH or HADHB or LOC102974484 or ACADL or ACAA2 or ACADVL or HSD17B10 or ACADM or ECHS1 or ACAD9 or HADHA

45. Enoyl Coenzyme A Hydratase, EC 4.2.1.17, 1.1.1.35, 1.1.1.211, 1.3.8.7, 1.3.8.8, 1.3.8.9, 2.3.1.16
   (11Z)-docosenoyl-CoA + 10 CoA + 9 FAD + 10 H2O + 10 NAD+ -> 11 acetyl-CoA + 9 FADH2 + 10 H+ + 10 NADH  (mitochondria)
   Genes: HADH or HADHB or LOC102974484 or ACADL or ACAA2 or ACADVL or HSD17B10 or ACADM or ECHS1 or ACAD9 or HADHA

46. Enoyl Coenzyme A Hydratase, EC 4.2.1.17, 1.1.1.35, 1.1.1.211, 1.3.8.7, 1.3.8.8, 1.3.8.9, 2.3.1.16
   (7Z,10Z,13Z,16Z)-docosatetraenoyl-CoA + 10 CoA + 6 FAD + 10 H2O + 10 NAD+ -> 11 acetyl-CoA + 6 FADH2 + 10 H+ + 10 NADH  (mitochondria)
   Genes: HADH or HADHB or LOC102974484 or ACADL or ACAA2 or ACADVL or HSD17B10 or ACADM or ECHS1 or ACAD9 or HADHA

47. Enoyl Coenzyme A Hydratase, EC 4.2.1.17, 1.1.1.35, 1.1.1.211, 1.3.8.7, 1.3.8.8, 1.3.8.9, 2.3.1.16
   (4Z,7Z,10Z,13Z,16Z)-docosapentaenoyl-CoA + 10 CoA + 5 FAD + 10 H2O + 10 NAD+ -> 11 acetyl-CoA + 5 FADH2 + 10 H+ + 10 NADH  (mitochondria)
   Genes: HADH or HADHB or LOC102974484 or ACADL or ACAA2 or ACADVL or HSD17B10 or ACADM or ECHS1 or ACAD9 or HADHA

48. Enoyl Coenzyme A Hydratase, EC 4.2.1.17, 1.1.1.35, 1.1.1.211, 1.3.8.7, 1.3.8.8, 1.3.8.9, 2.3.1.16
   (11Z,14Z)-eicosadienoyl-CoA + 9 CoA + 7 FAD + 9 H2O + 9 NAD+ -> 10 acetyl-CoA + 7 FADH2 + 9 H+ + 9 NADH  (mitochondria)
   Genes: HADH or HADHB or LOC102974484 or ACADL or ACAA2 or ACADVL or HSD17B10 or ACADM or ECHS1 or ACAD9 or HADHA

49. Enoyl Coenzyme A Hydratase, EC 4.2.1.17, 1.1.1.35, 1.1.1.211, 1.3.8.7, 1.3.8.8, 1.3.8.9, 2.3.1.16
   (13Z,16Z)-docosadienoyl-CoA + 10 CoA + 8 FAD + 10 H2O + 10 NAD+ -> 11 acetyl-CoA + 8 FADH2 + 10 H+ + 10 NADH  (mitochondria)
   Genes: HADH or HADHB or LOC102974484 or ACADL or ACAA2 or ACADVL or HSD17B10 or ACADM or ECHS1 or ACAD9 or HADHA

50. Enoyl Coenzyme A Hydratase, EC 4.2.1.17, 1.1.1.35, 1.1.1.211, 1.3.8.7, 1.3.8.8, 1.3.8.9, 2.3.1.16
   10,13,16-docosatrienoyl-CoA + 10 CoA + 7 FAD + 10 H2O + 10 NAD+ -> 11 acetyl-CoA + 7 FADH2 + 10 H+ + 10 NADH  (mitochondria)
   Genes: HADH or HADHB or LOC102974484 or ACADL or ACAA2 or ACADVL or HSD17B10 or ACADM or ECHS1 or ACAD9 or HADHA

51. Enoyl Coenzyme A Hydratase, EC 4.2.1.17, 1.1.1.35, 1.1.1.211, 1.3.8.7, 1.3.8.8, 1.3.8.9, 2.3.1.16
   8 CoA + 5 FAD + 8 H2O + linolenoyl-CoA + 8 NAD+ -> 9 acetyl-CoA + 5 FADH2 + 8 H+ + 8 NADH  (mitochondria)
   Genes: HADH or HADHB or LOC102974484 or ACADL or ACAA2 or ACADVL or HSD17B10 or ACADM or ECHS1 or ACAD9 or HADHA

52. Enoyl Coenzyme A Hydratase, EC 4.2.1.17, 1.1.1.35, 1.1.1.211, 1.3.8.7, 1.3.8.8, 1.3.8.9, 2.3.1.16
   (6Z,9Z,12Z,15Z)-octadecatetraenoyl-CoA + 8 CoA + 4 FAD + 8 H2O + 8 NAD+ -> 9 acetyl-CoA + 4 FADH2 + 8 H+ + 8 NADH  (mitochondria)
   Genes: HADH or HADHB or LOC102974484 or ACADL or ACAA2 or ACADVL or HSD17B10 or ACADM or ECHS1 or ACAD9 or HADHA

53. Enoyl Coenzyme A Hydratase, EC 4.2.1.17, 1.1.1.35, 1.1.1.211, 1.3.8.7, 1.3.8.8, 1.3.8.9, 2.3.1.16
   (8Z,11Z,14Z,17Z)-eicosatetraenoyl-CoA + 9 CoA + 5 FAD + 9 H2O + 9 NAD+ -> 10 acetyl-CoA + 5 FADH2 + 9 H+ + 9 NADH  (mitochondria)
   Genes: HADH or HADHB or LOC102974484 or ACADL or ACAA2 or ACADVL or HSD17B10 or ACADM or ECHS1 or ACAD9 or HADHA

54. Enoyl Coenzyme A Hydratase, EC 4.2.1.17, 1.1.1.35, 1.1.1.211, 1.3.8.7, 1.3.8.8, 1.3.8.9, 2.3.1.16
   (5Z,8Z,11Z,14Z,17Z)-eicosapentaenoyl-CoA + 9 CoA + 4 FAD + 9 H2O + 9 NAD+ -> 10 acetyl-CoA + 4 FADH2 + 9 H+ + 9 NADH  (mitochondria)
   Genes: HADH or HADHB or LOC102974484 or ACADL or ACAA2 or ACADVL or HSD17B10 or ACADM or ECHS1 or ACAD9 or HADHA

55. Enoyl Coenzyme A Hydratase, EC 4.2.1.17, 1.1.1.35, 1.1.1.211, 1.3.8.7, 1.3.8.8, 1.3.8.9, 2.3.1.16
   (7Z,10Z,13Z,16Z,19Z)-docosapentaenoyl-CoA + 10 CoA + 5 FAD + 10 H2O + 10 NAD+ -> 11 acetyl-CoA + 5 FADH2 + 10 H+ + 10 NADH  (mitochondria)
   Genes: HADH or HADHB or LOC102974484 or ACADL or ACAA2 or ACADVL or HSD17B10 or ACADM or ECHS1 or ACAD9 or HADHA

56. HMR_3430, EC 4.2.1.17, 1.1.1.35, 1.1.1.211, 1.3.8.7, 1.3.8.8, 1.3.8.9, 2.3.1.16
   (4Z,7Z,10Z,13Z,16Z,19Z)-docosahexaenoyl-CoA + 10 CoA + 4 FAD + 10 H2O + 10 NAD+ -> 11 acetyl-CoA + 4 FADH2 + 10 H+ + 10 NADH  (mitochondria)
   Genes: HADH or HADHB or LOC102974484 or ACADL or ACAA2 or ACADVL or HSD17B10 or ACADM or ECHS1 or ACAD9 or HADHA

57. Enoyl Coenzyme A Hydratase, EC 4.2.1.17, 1.1.1.35, 1.1.1.211, 1.3.8.7, 1.3.8.8, 1.3.8.9, 2.3.1.16
   (11Z,14Z,17Z)-eicosatrienoyl-CoA + 9 CoA + 6 FAD + 9 H2O + 9 NAD+ -> 10 acetyl-CoA + 6 FADH2 + 9 H+ + 9 NADH  (mitochondria)
   Genes: HADH or HADHB or LOC102974484 or ACADL or ACAA2 or ACADVL or HSD17B10 or ACADM or ECHS1 or ACAD9 or HADHA

58. Enoyl Coenzyme A Hydratase, EC 4.2.1.17, 1.1.1.35, 1.1.1.211, 1.3.8.7, 1.3.8.8, 1.3.8.9, 2.3.1.16
   13,16,19-docosatrienoyl-CoA + 10 CoA + 7 FAD + 10 H2O + 10 NAD+ -> 11 acetyl-CoA + 7 FADH2 + 10 H+ + 10 NADH  (mitochondria)
   Genes: HADH or HADHB or LOC102974484 or ACADL or ACAA2 or ACADVL or HSD17B10 or ACADM or ECHS1 or ACAD9 or HADHA

59. Enoyl Coenzyme A Hydratase, EC 4.2.1.17, 1.1.1.35, 1.1.1.211, 1.3.8.7, 1.3.8.8, 1.3.8.9, 2.3.1.16
   10,13,16,19-docosatetraenoyl-CoA + 10 CoA + 6 FAD + 10 H2O + 10 NAD+ -> 11 acetyl-CoA + 6 FADH2 + 10 H+ + 10 NADH  (mitochondria)
   Genes: HADH or HADHB or LOC102974484 or ACADL or ACAA2 or ACADVL or HSD17B10 or ACADM or ECHS1 or ACAD9 or HADHA